Organism: Aureimonas fodinaquatilis. Proteins placed by automatic annotation (unreviewed entries).

Sub-pathway: alpha-ribazole from 5,6-dimethylbenzimidazole
Step 1 of 2: nicotinate-nucleotide--dimethylbenzimidazole phosphoribosyltransferase (EC 2.4.2.21). Genes: cobT (FPY71_00955, A0A5B0DYX8)
  5,6-dimethylbenzimidazole + nicotinate beta-D-ribonucleotide = alpha-ribazole 5'-phosphate + nicotinate + H(+) [RHEA:11196]

Pathway: alpha-ribazole biosynthesis (nucleoside biosynthesis) in Aureimonas fodinaquatilis.
